Organism: Stenotrophomonas panacihumi. Proteins placed by automatic annotation (unreviewed entries).

Sub-pathway: L-methionine from S-methyl-5-thio-alpha-D-ribose 1-phosphate
Step 1 of 6: S-methyl-5-thioribose-1-phosphate isomerase (EC 5.3.1.23). Genes: mtnA (ARC20_11610, A0A0R0AI08)
  5-(methylsulfanyl)-alpha-D-ribose 1-phosphate = 5-(methylsulfanyl)-D-ribulose 1-phosphate [RHEA:19989]
  5-deoxy-alpha-D-ribose 1-phosphate = 5-deoxy-D-ribulose 1-phosphate [RHEA:61296]
Step 2 of 6: methylthioribulose 1-phosphate dehydratase (EC 4.2.1.109). Genes: mtnB (ARC20_12755, A0A0R0A6Q2)
  5-(methylsulfanyl)-D-ribulose 1-phosphate = 5-methylsulfanyl-2,3-dioxopentyl phosphate + H2O [RHEA:15549]
Step 3 of 6: acireductone synthase (EC 3.1.3.77). Genes: mtnC (ARC20_12765, A0A0R0AHA8)
  5-methylsulfanyl-2,3-dioxopentyl phosphate + H2O = 1,2-dihydroxy-5-(methylsulfanyl)pent-1-en-3-one + phosphate [RHEA:21700]
Step 5 of 6: acireductone dioxygenase (Fe(2+)-requiring) (EC 1.13.11.54); acireductone dioxygenase (Ni(2+)-requiring) (EC 1.13.11.53). Genes: mtnD (ARC20_12760, A0A0R0A6E3)
  1,2-dihydroxy-5-(methylsulfanyl)pent-1-en-3-one + O2 = 4-methylsulfanyl-2-oxobutanoate + formate + 2 H(+) [RHEA:24504]
  1,2-dihydroxy-5-(methylsulfanyl)pent-1-en-3-one + O2 = 3-(methylsulfanyl)propanoate + CO + formate + 2 H(+) [RHEA:14161]

Pathway: L-methionine biosynthesis via salvage pathway (amino-acid biosynthesis) in Stenotrophomonas panacihumi.
